Pyrroloquinoline quinone biosynthesis in Thermohalobaculum xanthum

Class: Cofactor biosynthesis. Proteins placed by automatic annotation (unreviewed entries).

Member: pyrroloquinoline-quinone synthase (EC 1.3.3.11). Genes: pqqC (H0I76_11740, A0A8J7M9F4)
  6-(2-amino-2-carboxyethyl)-7,8-dioxo-1,2,3,4,7,8-hexahydroquinoline-2,4-dicarboxylate + 3 O2 = pyrroloquinoline quinone + 2 H2O2 + 2 H2O + H(+) [RHEA:10692]
Member: PqqA peptide cyclase (EC 1.21.98.4). Genes: pqqE (H0I76_11750, A0A8J7M774)
  [PQQ precursor protein] + S-adenosyl-L-methionine = E-Y cross-linked-[PQQ precursor protein] + 5'-deoxyadenosine + L-methionine + H(+) [RHEA:56836]
Other members. Genes: pqqB (H0I76_11735, A0A8J7M7S2), pqqD (H0I76_11745, A0A8J7M7Y5), pqqA (H0I76_11730, A0A8J7M8G9)
